Fatty Acid Degradation in Sporosarcina psychrophila DSM 6497
Subsystem of EMBL GEMs Sporosarcina psychrophila DSM 6497, a genome-scale metabolic model of Sporosarcina psychrophila DSM 6497. It holds 3 reactions and 8 genes.
The model file names no subsystems; reactions are grouped by the subsystem or pathway that their identifiers have in BiGG, VMH, KEGG or MetaCyc, so a group may be only a fragment of its pathway.

1. Acyl-CoA dehydrogenase (butanoyl-CoA) (ACOAD1), EC 1.3.99.2
   Crotonoyl-CoA + H+ + NADH -> Butanoyl-CoA + NAD+  (cytosol)
   Genes: WP_067206305.1 or WP_067208921.1 or WP_067213186.1 or WP_067213189.1 or WP_067213966.1

2. Acyl-CoA dehydrogenase (hexanoyl-CoA) (ACOAD2), EC 1.3.1.44
   H+ + Trans-Hex-2-enoyl-CoA + NADH -> Hexanoyl-CoA (n-C6:0CoA) + NAD+  (cytosol)
   Genes: WP_067213186.1 or WP_067213189.1

3. Fatty acid  CoA ligase  tetradecanoate (FACOAL140)
   ATP + CoA + Tetradecanoate (n-C14:0) -> AMP + Diphosphate + Tetradecanoyl-CoA (n-C14:0CoA)  (cytosol)
   Genes: WP_067205116.1 or WP_067207833.1 or WP_067212073.1

Genes: WP_067206305.1, WP_067208921.1, WP_067213186.1, WP_067213189.1, WP_067213966.1, WP_067205116.1, WP_067207833.1, WP_067212073.1